UDP-N-acetyl-alpha-D-glucosamine biosynthesis in Nocardioides marinisabuli

Class: Nucleotide-sugar biosynthesis. Proteins placed by automatic annotation (unreviewed entries).

Sub-pathway: UDP-N-acetyl-alpha-D-glucosamine from N-acetyl-alpha-D-glucosamine 1-phosphate
Step 1 of 1: UDP-N-acetylglucosamine diphosphorylase (EC 2.7.7.23); glucosamine-1-phosphate N-acetyltransferase (EC 2.3.1.157). Genes: glmU (BKA08_000443, A0A7Y9EYB2)
  N-acetyl-alpha-D-glucosamine 1-phosphate + UTP + H(+) = UDP-N-acetyl-alpha-D-glucosamine + diphosphate [RHEA:13509]
  alpha-D-glucosamine 1-phosphate + acetyl-CoA = N-acetyl-alpha-D-glucosamine 1-phosphate + CoA + H(+) [RHEA:13725]
